# Nutrient uptake > metal homeostasis > iron > iron storage > non-haem ferritin

Organism: Allium sativum
Source: MapMan bin assignment (PLAZA 5.0)

Genes assigned to this bin (14):
Asa0G00415, Asa0G03026, Asa0G03401, Asa1G00869, Asa3G02197, Asa3G02200, Asa5G03580, Asa5G03750, Asa6G03198, Asa6G05297, Asa7G05569, Asa7G05570, Asa7G06272, Asa8G05881

Identifier: 25.4.2.4.1
Parent bin: Nutrient uptake > metal homeostasis > iron > iron storage
